Organism: Dongibacter bovis. Proteins placed by automatic annotation (unreviewed entries).

Sub-pathway: CTP from cytidine
Step 1 of 3: uridine/cytidine kinase (EC 2.7.1.48). Genes: udk (HF878_08925, A0A848BBX3)
  uridine + ATP = UMP + ADP + H(+) [RHEA:16825]
  cytidine + ATP = CMP + ADP + H(+) [RHEA:24674]

Pathway: CTP biosynthesis via salvage pathway (pyrimidine metabolism) in Dongibacter bovis.
